Pectin degradation in Rhizobium sophorae

Class: Glycan metabolism. Proteins placed by automatic annotation (unreviewed entries).

Sub-pathway: 2-dehydro-3-deoxy-D-gluconate from pectin
Step 4 of 5: 5-dehydro-4-deoxy-D-glucuronate isomerase (EC 5.3.1.17). Genes: kduI (G9X64_07315, A0A7Y3S3K4)
  5-dehydro-4-deoxy-D-glucuronate = 3-deoxy-D-glycero-2,5-hexodiulosonate [RHEA:23896]
